NAD(+) biosynthesis in candidate division MSBL1 archaeon SCGC-AAA382A03

Class: Cofactor biosynthesis. Proteins placed by automatic annotation (unreviewed entries).

Sub-pathway: nicotinate D-ribonucleotide from quinolinate
Step 1 of 1: nicotinate-nucleotide diphosphorylase (carboxylating) (EC 2.4.2.19). Genes: AKJ49_01645 (A0A133VEI8)
  nicotinate beta-D-ribonucleotide + CO2 + diphosphate = quinolinate + 5-phospho-alpha-D-ribose 1-diphosphate + 2 H(+) [RHEA:12733]
